Purine nucleoside salvage in Sedimenticola selenatireducens

Class: Purine metabolism. Proteins placed by automatic annotation (unreviewed entries).

Member: S-methyl-5'-thioinosine phosphorylase (EC 2.4.2.44). Genes: FHP88_16605 (A0A557RZB3)
  S-methyl-5'-thioinosine + phosphate = 5-(methylsulfanyl)-alpha-D-ribose 1-phosphate + hypoxanthine [RHEA:30643]
